CDP-diacylglycerol biosynthesis in Eubacterium coprostanoligenes

Class: Phospholipid metabolism. Proteins placed by automatic annotation (unreviewed entries).

Sub-pathway: CDP-diacylglycerol from sn-glycerol 3-phosphate
Step 3 of 3: phosphatidate cytidylyltransferase (EC 2.7.7.41). Genes: SAMN02745114_00501 (A0A1T4KJI7)
  a 1,2-diacyl-sn-glycero-3-phosphate + CTP + H(+) = a CDP-1,2-diacyl-sn-glycerol + diphosphate [RHEA:16229]
